# Teichoic acid biosynthesis - Paenarthrobacter sp. GOM3
KEGG pathway pago00552
Organism: Paenarthrobacter sp. GOM3 (Prokaryotes > Bacteria > Actinomycetota > Paenarthrobacter)
Projected from a reference pathway through KEGG orthologs, so not all of it need apply to this organism.
Class: Metabolism > Glycan biosynthesis and metabolism

Reactions
di-trans,poly-cis-Undecaprenyl diphosphate => di-trans,poly-cis-Undecaprenyl phosphate. di-trans,poly-cis-Undecaprenyl diphosphate + H2O <=> di-trans,poly-cis-Undecaprenyl phosphate + Orthophosphate (R05627, EC 3.6.1.27). Catalysed by undecaprenyl-diphosphatase: IRJ34_10940.
UDP-N-acetyl-D-glucosamine + di-trans,poly-cis-Undecaprenyl phosphate => N-Acetyl-alpha-D-glucosaminyl-diphospho-ditrans,octacis-undecaprenol. UDP-N-acetyl-D-glucosamine + di-trans,poly-cis-Undecaprenyl phosphate <=> N-Acetyl-alpha-D-glucosaminyl-diphospho-ditrans,octacis-undecaprenol + UMP (R12859, EC 2.7.8.33). Catalysed by UDP-GlcNAc:undecaprenyl-phosphate/decaprenyl-phosphate GlcNAc-1-phosphate transferase: IRJ34_13040.

Other genes on the map
IRJ34_06325: LCP family protein [K01005; EC 2.7.8.-]
IRJ34_13050
